Carbon fixation pathways in prokaryotes - Veillonella orientalis
KEGG pathway vor00720
Organism: Veillonella orientalis (Prokaryotes > Bacteria > other Bacillota > Veillonella)
Projected from a reference pathway through KEGG orthologs, so not all of it need apply to this organism.
Class: Metabolism > Energy metabolism

Carbon fixation is an important pathway for autotrophs living in various environments. Plants and cyanobacteria fix CO2 as organic compounds using solar energy mainly by the reductive pentose phosphate cycle (also called Calvin cycle, Calvin-Benson cycle, or Calvin-Benson-Bassham cycle). There are, at least, five additional carbon fixation pathways known to exist in autotrophic bacteria and archaea, which differ in reducing compounds, energy source, and oxygen sensitivity of enzymes. (i) The reductive citric acid cycle (Arnon-Buchanan cycle) is found in microaerophiles and anaerobes, such as green sulfur bacteria. In one complete turn of this cycle, four molecules of CO2 are fixed by the enzymes that are sensitive to oxygen, resulting in the production of one molecule of oxaloacetate, which is itself an intermediate of the cycle. (ii) The reductive acetyl-CoA pathway (Wood-Ljungdahl pathway) is found in strictly anaerobic bacteria and archaea (Proteobacteria, Planctomycetes, Spirochaetes, and Euryarchaeota), some of which are methane-forming. A bifunctional enzyme, carbon monoxide dehydrogenase/acetyl-CoA synthase, catalyzes the reactions from CO2 to CO and from CO2 to a methyl group, and then to generate acetyl-CoA. (iii) The 3-hydroxypropionate bicycle is found in some green non-sulphur bacteria of the family Chloroflexaceae. In one complete turn of this bicycle, three molecules of bicarbonate are converted into one molecule of pyruvate. In addition, this bicycle provides the secondary benefit of useful intermediates for biosynthesis: acetyl-CoA, glyoxylate, and succinyl-CoA. (iv) The hydroxypropionate-hydroxybutyrate cycle is found in aerobic Crenarchaeota, Acidianus, Metallosphaera, and Sulfolobales. Some of the intermediates and the carboxylation reactions are the same as in the 3-hydroxypropionate bicycle. One complete turn of this cycle generates two molecules of acetyl-CoA, one of which is reutilized in the the cycle and the other is removed for cell material biosynthesis. (v) The dicarboxylate-hydroxybutyrate cycle was named after its intermediates: succinate (a kind of dicarboxylate) and hydroxybutyrate. This cycle has been found only in Ignicoccus hospitals, a strictly anaerobic hyperthermophilic archaea. Recent genome study suggests that this cycle may exist in Desulfurococcales (to which Ignicoccus belongs) and Thermoproteales (a taxon close to the origin of archaea). The first half of the cycle, from acetyl-CoA to succinate-CoA, corresponds to the reductive citric acid cycle and the latter half of the cycle, from succinate-CoA to two molecules of acetyl-CoA, corresponds to the hydroxypropionate-hydroxybutyrate cycle.

## Phosphate acetyltransferase-acetate kinase pathway, acetyl-CoA => acetate (module M00579, complete in this genome)
1) Acetyl-CoA <=> Acetyl phosphate. Acetyl-CoA + Orthophosphate <=> CoA + Acetyl phosphate (R00230, EC 2.3.1.8). Catalysed by phosphate acetyltransferase: VEIS_17490.
2) Acetyl phosphate <=> Acetate. ATP + Acetate <=> ADP + Acetyl phosphate (R00315, EC 2.7.2.1). Catalysed by acetate kinase: ackA (VEIS_09900).

## Reductive acetyl-CoA pathway (Wood-Ljungdahl pathway) (module M00377, partly present)
1) CO2 => CO. CO + H2O + 2 Oxidized ferredoxin <=> CO2 + 2 Reduced ferredoxin + 2 H+ (R07157, EC 1.2.7.4). Catalysed by anaerobic carbon-monoxide dehydrogenase catalytic subunit: VEIS_01950.
2) From the substrate of step 1: CO2 => Formate. Reaction R00134 or R12754. No gene is listed for this step.
3) Formate + Tetrahydrofolate => 10-Formyltetrahydrofolate. Tetrahydrofolate + Formate + ATP <=> ADP + Orthophosphate + 10-Formyltetrahydrofolate (R00943, EC 6.3.4.3). Catalysed by formate--tetrahydrofolate ligase: fhs (VEIS_10480).
4) 10-Formyltetrahydrofolate => 5,10-Methenyltetrahydrofolate. 5,10-Methenyltetrahydrofolate + H2O <=> 10-Formyltetrahydrofolate + H+ (R01655, EC 3.5.4.9). Catalysed by methylenetetrahydrofolate dehydrogenase (NADP+) / methenyltetrahydrofolate cyclohydrolase: folD (VEIS_15010); methenyltetrahydrofolate cyclohydrolase: VEIS_10470.
5) 5,10-Methenyltetrahydrofolate => 5,10-Methylenetetrahydrofolate. 5,10-Methylenetetrahydrofolate + NADP+ <=> 5,10-Methenyltetrahydrofolate + NADPH (R01220, EC 1.5.1.5). Catalysed by methylenetetrahydrofolate dehydrogenase (NADP+) / methenyltetrahydrofolate cyclohydrolase: folD.
6) 5,10-Methylenetetrahydrofolate => 5-Methyltetrahydrofolate. 5-Methyltetrahydrofolate + NAD+ <=> 5,10-Methylenetetrahydrofolate + NADH + H+ (R07168, EC 1.5.1.54). Catalysed by methylenetetrahydrofolate reductase (NADH): VEIS_18730.
7) CO + 5-Methyltetrahydrofolate => Tetrahydrofolate + Acetyl-CoA. Reaction R02289 then R08433 or R10243. No gene is listed for this step.

## Further reactions
- (S)-Methylmalonyl-CoA => (R)-Methylmalonyl-CoA. (R)-Methylmalonyl-CoA <=> (S)-Methylmalonyl-CoA (R02765, EC 5.1.99.1). Catalysed by methylmalonyl-CoA/ethylmalonyl-CoA epimerase: VEIS_10050.
- (R)-Methylmalonyl-CoA <=> Succinyl-CoA (R00833, EC 5.4.99.2). Catalysed by methylmalonyl-CoA mutase: VEIS_17940, VEIS_17950; methylmalonyl-CoA mutase, N-terminal domain: VEIS_10080; methylmalonyl-CoA mutase, C-terminal domain: VEIS_10070.
- Succinate <=> Fumarate. Quinone + Succinate <=> Hydroquinone + Fumarate (R02164, EC 1.3.5.1). Catalysed by succinate dehydrogenase iron-sulfur subunit: sdhB (VEIS_17390); succinate dehydrogenase cytochrome b subunit: sdhC (VEIS_17380).
- Fumarate <=> (S)-Malate. (S)-Malate <=> Fumarate + H2O (R01082, EC 4.2.1.2). Catalysed by fumarate hydratase subunit alpha: fumA (VEIS_15120); fumarate hydratase subunit beta: VEIS_15110; fumarate hydratase, class II: fumC (VEIS_16720).
- Acetoacetyl-CoA => Acetyl-CoA. 2 Acetyl-CoA <=> CoA + Acetoacetyl-CoA (R00238, EC 2.3.1.9). Catalysed by acetyl-CoA C-acetyltransferase: VEIS_11720.
- Acetyl-CoA => Pyruvate. 2 Reduced ferredoxin + Acetyl-CoA + CO2 + 2 H+ <=> 2 Oxidized ferredoxin + Pyruvate + CoA (R01196, EC 1.2.7.1, 1.2.7.11). Catalysed by 2-oxoglutarate/2-oxoacid ferredoxin oxidoreductase subunit alpha: VEIS_14430; 2-oxoglutarate/2-oxoacid ferredoxin oxidoreductase subunit beta: porB (VEIS_14420); pyruvate-ferredoxin/flavodoxin oxidoreductase: nifJ2 (VEIS_13750).
- Acetyl-CoA => Pyruvate. Pyruvate + CoA + Oxidized flavodoxin <=> Acetyl-CoA + CO2 + Reduced flavodoxin (R10866, EC 1.2.8.1). Catalysed by pyruvate-ferredoxin/flavodoxin oxidoreductase: nifJ2.
- Pyruvate => Phosphoenolpyruvate. ATP + Pyruvate + H2O <=> AMP + Phosphoenolpyruvate + Orthophosphate (R00199, EC 2.7.9.2). Catalysed by pyruvate, water dikinase: pps (VEIS_08090).
- Pyruvate => Oxaloacetate. ATP + Pyruvate + HCO3- <=> ADP + Orthophosphate + Oxaloacetate (R00344, EC 6.4.1.1). Catalysed by pyruvate carboxylase: pyc (VEIS_10740).
- Succinyl-CoA => 2-Oxoglutarate. 2 Reduced ferredoxin + Succinyl-CoA + CO2 + 2 H+ <=> 2 Oxidized ferredoxin + 2-Oxoglutarate + CoA (R01197, EC 1.2.7.11, 1.2.7.3). Catalysed by 2-oxoglutarate/2-oxoacid ferredoxin oxidoreductase subunit alpha: VEIS_14430; 2-oxoglutarate/2-oxoacid ferredoxin oxidoreductase subunit beta: porB.

## Modules complete in this genome
- Phosphate acetyltransferase-acetate kinase pathway, acetyl-CoA => acetate (M00579)
